Organism: Cucumis sativus L.
Source: MapMan bin assignment (PLAZA 5.0)

Component LSm1 (1):
CsaV3_7G034290

Component LSm2 (1):
CsaV3_7G031130

Component LSm3 (2):
CsaV3_6G005290, CsaV3_1G019700

Component LSm4 (2):
CsaV3_7G024630, CsaV3_4G030890

Component LSm5 (1):
CsaV3_3G028790

Component LSm6 (1):
CsaV3_5G012480

Component LSm7 (1):
CsaV3_3G032260

Component LSm8 (1):
CsaV3_1G007620

MapMan bin: RNA processing > pre-mRNA splicing > U6-associated LSm accessory ribonucleoprotein complex
Identifier: 16.2.3
Parent bin: RNA processing > pre-mRNA splicing
Child terms with annotated genes: RNA processing > pre-mRNA splicing > U6-associated LSm accessory ribonucleoprotein complex > component LSm1 (1); RNA processing > pre-mRNA splicing > U6-associated LSm accessory ribonucleoprotein complex > component LSm2 (1); RNA processing > pre-mRNA splicing > U6-associated LSm accessory ribonucleoprotein complex > component LSm3 (2); RNA processing > pre-mRNA splicing > U6-associated LSm accessory ribonucleoprotein complex > component LSm4 (2); RNA processing > pre-mRNA splicing > U6-associated LSm accessory ribonucleoprotein complex > component LSm5 (1); RNA processing > pre-mRNA splicing > U6-associated LSm accessory ribonucleoprotein complex > component LSm6 (1); RNA processing > pre-mRNA splicing > U6-associated LSm accessory ribonucleoprotein complex > component LSm7 (1); RNA processing > pre-mRNA splicing > U6-associated LSm accessory ribonucleoprotein complex > component LSm8 (1)
